CTP biosynthesis via de novo pathway in Succinivibrio dextrinosolvens

Class: Pyrimidine metabolism. Proteins placed by automatic annotation (unreviewed entries).

Sub-pathway: UDP from UMP (UMPK route)
Step 1 of 1: UMP kinase (EC 2.7.4.22). Genes: pyrH (SAMN04487865_10448, A0A662ZC13)
  UMP + ATP = UDP + ADP [RHEA:24400]

Sub-pathway: CTP from UDP
Step 2 of 2: CTP synthase (glutamine hydrolyzing) (EC 6.3.4.2). Genes: pyrG (SAMN04487865_10922, A0A662ZCX1)
  UTP + L-glutamine + ATP + H2O = CTP + L-glutamate + ADP + phosphate + 2 H(+) [RHEA:26426]
  UTP + NH4(+) + ATP = CTP + ADP + phosphate + 2 H(+) [RHEA:16597]
  L-glutamine + H2O = L-glutamate + NH4(+) [RHEA:15889]
